Nucleotide metabolism > purines > ribonucleotide (RN) anabolism > aminoimidazole RN carboxylase
Avicennia marina, MapMan bin assignment (PLAZA 5.0)

Identifier: 6.1.1.6
Parent bin: Nucleotide metabolism > purines > ribonucleotide (RN) anabolism

Genes assigned to this bin (2):
- MSTRG.25019
- MSTRG.927
